Organism: Zea mays
Source: MapMan bin assignment (MapMan store resource 537)

Genes assigned to this bin (15):
LOC100193510, LOC100501180, LOC100272561, LOC103638622, LOC103637622, LOC103654806, LOC103639761, LOC103653883, LOC100382053, LOC107546768, LOC103639799, LOC100216601, LOC100502371, Zm00001d002693, LOC100193043

MapMan bin: Protein modification > phosphorylation > TKL protein kinase superfamily > RLCK-IX receptor-like protein kinase families > receptor-like protein kinase (RLCK-IXb)
Identifier: 18.4.1.39.2
Parent bin: Protein modification > phosphorylation > TKL protein kinase superfamily > RLCK-IX receptor-like protein kinase families
